# Sulfur relay system - Lactiplantibacillus paraplantarum
KEGG pathway lpx04122
Organism: Lactiplantibacillus paraplantarum (Prokaryotes > Bacteria > Bacilli > Lactiplantibacillus)
The steps and any description are KEGG's general ones. This genome's genes are matched to them by orthology.
Class: Genetic Information Processing > Folding, sorting and degradation

Interactions and regulation (reference wiring, genes placed by orthology)
ASU28_06065 [moaD] binds ASU28_06150 [moeB].
ASU28_06065 [moaD] activates ASU28_06060 [MOCS2B].
ASU28_09365 [iscS]/ASU28_10070 [iscS] activates ASU28_06150 [moeB].
ASU28_09365 [iscS]/ASU28_10070 [iscS] activates ASU28_10065 [thiI].

Genes
ASU28_09365: cysteine desulfurase NifS [K04487; EC 2.8.1.7]
ASU28_10070: aminotransferase V [K04487; EC 2.8.1.7]
ASU28_09355: tRNA-specific 2-thiouridylase [K00566; EC 2.8.1.13]
ASU28_06060: molybdenum cofactor biosynthesis protein E [K03635; EC 2.8.1.12]
ASU28_06070: cyclic pyranopterin phosphate synthase MoaA [K03639; EC 4.1.99.22]
ASU28_06065: molybdopterin synthase sulfur carrier subunit [K03636]
ASU28_06150: molybdopterin biosynthesis protein MoeB [K21029; EC 2.7.7.80]
ASU28_06130: cyclic pyranopterin monophosphate synthase accessory protein [K03637; EC 4.6.1.17]
ASU28_06145: molybdenum cofactor biosynthesis protein B [K03638; EC 2.7.7.75]
ASU28_10065: thiamine biosynthesis protein ThiI [K03151; EC 2.8.1.4]
